Target: A6HM90
Organism: Rattus norvegicus (translated from human by orthology)
Evidence: text mining, prediction, high-throughput screens or automatic expansion of pathway diagrams; not curated as such by hand
Identifier: A6HM90

Text-mined or predicted regulation:
Transcription factors without a cited paper, each regulates transcription of A6HM90: A0A8I5ZMQ8, Egr1, Ets1, Tfap2c, Tp53, Zfp263 [PAZAR, DoRothEA confidence D]; A6HL66 [ReMap, DoRothEA confidence D]; Ep300 [ENCODE-distal]